A pathway in Canis familiaris.

Interactions:
- GNA13 leads to ARHGEF1
- ARHGEF1 leads to RHOA
- RHOA leads to RTKN:PKN1:RHPN2:MYBPH:CIT:ROCK1:ROCK2 complex
- RHOA leads to DIAPH1 + PIP4K2A
- RHOA leads to Activated Rho A (with PIK3R2)
- RTKN:PKN1:RHPN2:MYBPH:CIT:ROCK1:ROCK2 complex leads to Contraction & Actin-Myosin Interaction, Focal Adhesion Stress Fiber Contraction (with (PPP1CB, MYL1); dashed line)
- DIAPH1 leads to PFN1 (dashed line)
- PFN1 leads to Actin Polymerization (dashed line)
- Activated Rho A leads to (ARHGDIB, ARHGDIG)
- (ARHGDIB, ARHGDIG) leads to CDC42 (LOC403934)
- CDC42 (LOC403934) leads to TNK2
- CDC42 (LOC403934) leads to (WASL, WAS)
- CDC42 (LOC403934) leads to IQGAP2:IQGAP1:PIK3CD:PIK3CB:PAK3:MAP3K4:PIK3CA:RPS6KB1 complex
- CIT leads to Cytokinesis (dashed line)
- PIP4K2A leads to Actin Polymerization (dashed line)
- CYFIP1 leads to Membrane Ruffling (dashed line)
- SH3RF1 leads to MAPK10
- MAPK10 leads to Anti-Apoptotic
- ARHGDIG leads to RAC1
- RAC1 leads to (CYFIP1, SH3RF1, PIP4K2A)
- RAC1 leads to LIMK1 (dashed line)
- RAC1 leads to IQGAP2:IQGAP1:PIK3CD:PIK3CB:PAK3:MAP3K4:PIK3CA:RPS6KB1 complex
- LIMK1 leads to CFL1
- WAS leads to CALM1 (CALM2)
- CALM1 (CALM2) leads to Actin Polymerization Filopodia Formation (dashed line)
- PAK3 leads to Stress Fiber Disappearance (dashed line)
- (CFL2, CFL1) inhibits Disassembly of Actin (dashed line)
- IQGAP2 leads to Actin Reorganization Cell-Cell Adhesion

Genes and proteins (38): RTKN, PKN1, CFL2, RHPN2, RHOA, PFN1, ARHGEF1, CYFIP1, GNA13, IQGAP2, IQGAP1, PIK3CD, ARHGDIB, PIK3CB, SH3RF1, LIMK1, MYBPH, RAC1, TNK2, PAK3, PIP4K2A, MAPK10, CALM2, WASL, PIK3R2, PPP1CB, WAS, MAP3K4, MYL1, CIT, ARHGDIG, ROCK1, DIAPH1, PIK3CA, LOC403934, RPS6KB1, ROCK2, CFL1

This is the pathway: G13 signaling
Organism: Canis familiaris. WikiPathways WP524.
This pathway was inferred from Homo sapiens pathway WP524.gpml (WP524_r141731) with a 100.0% conversion rate.
Classified as: G protein mediated signaling pathway; G protein mediated signaling pathway via Galpha12/Galpha13 family

The G13 subunit is an alpha unit of heterotrimeric G proteins that regulates cell processes through the use of guanine nucleotide exchange factors. G13 regulates actin cytoskeletal remodeling in cells and is essential for receptor tyrosine kinase-induced migration of fibroblast and endothelial cells.

Source: Wikipedia

Proteins on this pathway have targeted assays available via the CPTAC Assay Portal

References:
- Neves SR et al. (2002) G protein pathways. Science. PMID 12040175